Organism: Catenaria anguillulae PL171. Proteins placed by automatic annotation (unreviewed entries).

Sub-pathway: L-glutamate from L-proline
Step 2 of 2: L-glutamate gamma-semialdehyde dehydrogenase (EC 1.2.1.88). Genes: BCR44DRAFT_1423653 (A0A1Y2I1H0)
  L-glutamate 5-semialdehyde + NAD(+) + H2O = L-glutamate + NADH + 2 H(+) [RHEA:30235]

Pathway: L-proline degradation into L-glutamate (amino-acid degradation) in Catenaria anguillulae PL171.
